Selenocompound metabolism in Neisseria brasiliensis
Subsystem of 2666100.4 (emmamglass/Bacterial_Pathogens_GENRE_Database), a genome-scale metabolic model of Neisseria brasiliensis. It holds 7 reactions and 24 genes.
The model file names no subsystems; reactions are grouped by the subsystem or pathway that their identifiers have in BiGG, VMH, KEGG or MetaCyc, so a group may be only a fragment of its pathway.
Gene identifiers with a prefix, such as ipo:Ilyop_2474, appear to be sequence matches in KEGG and can belong to other species.

1. Hydrogen selenide:NADP+ oxidoreductase (rxn32752_c), EC 1.8.1.-, 1.8.1.9
   3 NADPH + Selenite + 4 H+ <=> 3 NADP + Selenide + 3 H2O  (cytosol)
   Genes: ipo:Ilyop_2474 or nbl:GJV52_11790 or rha:RHA1_ro11234 or hdl:HALDL1_09755 or sali:L593_11230 or tfa:BW733_11380

2. CHLREDRAFT_179884 aminotransferase-like protein [SP:A8JGE3_CHLRE] (rxn34306_c), EC 4.4.1.16
   Selenocysteine + AH2 <=> L-Alanine + Selenide + A  (cytosol)
   Genes: bgj:AWC36_05780

3. methaneselenol:NADP+ oxidoreductase (rxn16213_c), EC 1.8.1.9
   Methylselenic acid + 2 NADPH + 3 H+ <=> Methaneselenol + 2 H2O + 2 NADP  (cytosol)
   Genes: ipo:Ilyop_2474 or nbl:GJV52_11790 or rha:RHA1_ro11234 or hdl:HALDL1_09755 or sali:L593_11230 or tfa:BW733_11380

4. ATP:selenate adenylyltransferase (rxn23129_c), EC 2.7.7.4
   Selenate + ATP <=> Adenylylselenate + PPi  (cytosol)
   Genes: met:M446_5479 or taz:TREAZ_1731 or nbl:GJV52_09655 or nbl:GJV52_09725 or rpt:Rpal_0824 or pmob:HG718_01310 or pgz:C2E15_16770 or mee:DA075_27050 or sno:Snov_3279 or trb:HB776_07385

5. Selenocystathionine L-homocysteine-lyase (deaminating) (rxn03379_c), EC 4.4.1.8
   Selenocystathionine + H2O <=> NH3 + Pyruvate + Selenohomocysteine  (cytosol)
   Genes: nbl:GJV52_12950 or fia:NA23_01565

6. 5-methyltetrahydropteroyltri-L-glutamate:L-selenohomocysteine Se-methyltransferase (rxn16206_c), EC 2.1.1.13, 2.1.1.14
   Selenohomocysteine + 5-Methyltetrahydropteroyltri-L-glutamate <=> Tetrahydropteroyltri-L-glutamate + Selenomethionine  (cytosol)
   Genes: nbl:GJV52_09795 or nbl:GJV52_07275 or nbl:GJV52_11950 or nbl:GJV52_10540

7. Selenomethionine:tRNAMet ligase (AMP-forming) (rxn06781_c), EC 6.1.1.10
   Selenomethionine + ATP + 2 H+ + tRNA(Met) <=> Selenomethionyl-tRNA(Met) + PPi + AMP  (cytosol)
   Genes: nbl:GJV52_05780

Genes: ipo:Ilyop_2474, nbl:GJV52_11790, rha:RHA1_ro11234, hdl:HALDL1_09755, sali:L593_11230, tfa:BW733_11380, nbl:GJV52_05780, met:M446_5479, taz:TREAZ_1731, nbl:GJV52_09655, nbl:GJV52_09725, rpt:Rpal_0824, pmob:HG718_01310, pgz:C2E15_16770, mee:DA075_27050, sno:Snov_3279, trb:HB776_07385, nbl:GJV52_09795, nbl:GJV52_07275, nbl:GJV52_11950, nbl:GJV52_10540, bgj:AWC36_05780, nbl:GJV52_12950, fia:NA23_01565